IMP biosynthesis via de novo pathway in Natronococcus jeotgali DSM 18795

Class: Purine metabolism. Proteins placed by automatic annotation (unreviewed entries).

Sub-pathway: 5-amino-1-(5-phospho-D-ribosyl)imidazole from N(2)-formyl-N(1)-(5-phospho-D-ribosyl)glycinamide
Step 1 of 2: phosphoribosylformylglycinamidine synthase (EC 6.3.5.3). Genes: purS (C492_21742, L9WN03), purL (C492_17273, L9WX00)
  N(2)-formyl-N(1)-(5-phospho-beta-D-ribosyl)glycinamide + L-glutamine + ATP + H2O = 2-formamido-N(1)-(5-O-phospho-beta-D-ribosyl)acetamidine + L-glutamate + ADP + phosphate + H(+) [RHEA:17129]
Step 1 of 2: phosphoribosylformylglycinamidine synthase (EC 6.3.5.3); glutaminase (EC 3.5.1.2). Genes: purQ (C492_21737, L9WR93)
  N(2)-formyl-N(1)-(5-phospho-beta-D-ribosyl)glycinamide + L-glutamine + ATP + H2O = 2-formamido-N(1)-(5-O-phospho-beta-D-ribosyl)acetamidine + L-glutamate + ADP + phosphate + H(+) [RHEA:17129]
  L-glutamine + H2O = L-glutamate + NH4(+) [RHEA:15889]
Step 2 of 2: phosphoribosylformylglycinamidine cyclo-ligase (EC 6.3.3.1). Genes: purM (C492_17388, L9WW72)
  2-formamido-N(1)-(5-O-phospho-beta-D-ribosyl)acetamidine + ATP = 5-amino-1-(5-phospho-beta-D-ribosyl)imidazole + ADP + phosphate + H(+) [RHEA:23032]

Sub-pathway: 5-amino-1-(5-phospho-D-ribosyl)imidazole-4-carboxylate from 5-amino-1-(5-phospho-D-ribosyl)imidazole (N5-CAIR route)
Step 1 of 2: 5-(carboxyamino)imidazole ribonucleotide synthase (EC 6.3.4.18). Genes: purK (C492_19419, L9WS68)
  5-amino-1-(5-phospho-beta-D-ribosyl)imidazole + hydrogencarbonate + ATP = 5-carboxyamino-1-(5-phospho-D-ribosyl)imidazole + ADP + phosphate + 2 H(+) [RHEA:19317]
Step 2 of 2: 5-(carboxyamino)imidazole ribonucleotide mutase (EC 5.4.99.18). Genes: purE (C492_19414, L9WVF9)
  5-carboxyamino-1-(5-phospho-D-ribosyl)imidazole + H(+) = 5-amino-1-(5-phospho-D-ribosyl)imidazole-4-carboxylate [RHEA:13193]

Sub-pathway: 5-amino-1-(5-phospho-D-ribosyl)imidazole-4-carboxamide from 5-amino-1-(5-phospho-D-ribosyl)imidazole-4-carboxylate
Step 1 of 2: phosphoribosylaminoimidazolesuccinocarboxamide synthase (EC 6.3.2.6). Genes: purC (C492_21787, L9WRA1)
  5-amino-1-(5-phospho-D-ribosyl)imidazole-4-carboxylate + L-aspartate + ATP = (2S)-2-[5-amino-1-(5-phospho-beta-D-ribosyl)imidazole-4-carboxamido]succinate + ADP + phosphate + 2 H(+) [RHEA:22628]
Step 2 of 2: adenylosuccinate lyase (EC 4.3.2.2). Genes: C492_20385 (L9WQM1)
  N(6)-(1,2-dicarboxyethyl)-AMP = fumarate + AMP [RHEA:16853]
  (2S)-2-[5-amino-1-(5-phospho-beta-D-ribosyl)imidazole-4-carboxamido]succinate = 5-amino-1-(5-phospho-beta-D-ribosyl)imidazole-4-carboxamide + fumarate [RHEA:23920]

Sub-pathway: IMP from 5-formamido-1-(5-phospho-D-ribosyl)imidazole-4-carboxamide
Step 1 of 1: IMP cyclohydrolase (EC 3.5.4.10). Genes: purO (C492_05335, L9XRB7)
  IMP + H2O = 5-formamido-1-(5-phospho-D-ribosyl)imidazole-4-carboxamide [RHEA:18445]

Sub-pathway: N(1)-(5-phospho-D-ribosyl)glycinamide from 5-phospho-alpha-D-ribose 1-diphosphate
Step 1 of 2: amidophosphoribosyltransferase (EC 2.4.2.14). Genes: purF (C492_13666, L9X6N0)
  5-phospho-beta-D-ribosylamine + L-glutamate + diphosphate = 5-phospho-alpha-D-ribose 1-diphosphate + L-glutamine + H2O [RHEA:14905]
Step 2 of 2: phosphoribosylamine--glycine ligase (EC 6.3.4.13). Genes: purD (C492_17635, L9WV57)
  5-phospho-beta-D-ribosylamine + glycine + ATP = N(1)-(5-phospho-beta-D-ribosyl)glycinamide + ADP + phosphate + H(+) [RHEA:17453]
